Subunit: SESTD1
Organism: Homo sapiens

Predicted complexes listed under this subunit:
SESTD1, HSF4 [hu.MAP3]
SESTD1, DACT3, HSF4 [hu.MAP3]